# misc > cytochrome P450;misc > misc2;hormone metabolism > brassinosteroid > synthesis-degradation

Organism: Chlamydomonas reinhardtii
Source: MapMan bin assignment (MapMan 3, JGI v5.5)

misc > cytochrome P450;misc > misc2;hormone metabolism > brassinosteroid > synthesis-degradation > BRs (2):
CHLRE_08g384000v5, CHLRE_07g340850v5

Parent bin: misc > cytochrome P450;misc > misc2;hormone metabolism > brassinosteroid
Child terms with annotated genes: misc > cytochrome P450;misc > misc2;hormone metabolism > brassinosteroid > synthesis-degradation > BRs (2)
